EMBL GEMs Corynebacterium camporealensis DSM 44610: Fatty acid activation
Organism: Corynebacterium camporealensis DSM 44610
3 reactions and 3 genes.
The model file names no subsystems; reactions are grouped by the subsystem or pathway that their identifiers have in BiGG, VMH, KEGG or MetaCyc, so a group may be only a fragment of its pathway.

- ATP + CoA + Hexadecanoate (n-C16:0) → AMP + Palmitoyl-CoA (n-C16:0CoA) + Diphosphate in the cytosol. Fatty acid  CoA ligase  hexadecanoate (EC 6.2.1.3), encoded by WP_035106413.1 or WP_035106800.1 or WP_035107321.1.
- ATP + CoA + Hexadecenoate (n-C16:1) → AMP + Hexadecenoyl-CoA (n-C16:1CoA) + Diphosphate in the cytosol. Fatty acid  CoA ligase  hexadecenoate, encoded by WP_035106413.1 or WP_035106800.1.
- ATP + CoA + Octadecenoate (n-C18:1) → AMP + Octadecenoyl-CoA (n-C18:1CoA) + Diphosphate in the cytosol. Fatty acid  CoA ligase  octadecenoate, encoded by WP_035106413.1 or WP_035106800.1.

Genes: WP_035106413.1, WP_035106800.1, WP_035107321.1